# RNA biosynthesis > transcriptional regulation > transcription factor (TUB)

Organism: Chenopodium quinoa
Source: MapMan bin assignment (MapMan store resource 546)

Genes assigned to this bin (10):
aur62004066-ra aur62007579-ra aur62013583-ra aur62019581-ra aur62026708-ra aur62033006-ra aur62034065-ra aur62034628-ra aur62036649-ra aur62042786-ra

Identifier: 15.5.21
Parent bin: RNA biosynthesis > transcriptional regulation
